# Ascorbate and aldarate metabolism - Verticillium dahliae
KEGG pathway vda00053
Organism: Verticillium dahliae (Eukaryotes > Fungi > Ascomycetes > Sordariomycetes)
The steps and any description are KEGG's general ones. This genome's genes are matched to them by orthology.
Class: Metabolism > Carbohydrate metabolism

[Ascorbate biosynthesis, animals, glucose-1P => ascorbate (module M00129, partly present)]
(1) D-Glucose 1-phosphate => UDP-glucose. UTP + D-Glucose 1-phosphate <=> Diphosphate + UDP-glucose (R00289, EC 2.7.7.9). Catalysed by UTP--glucose-1-phosphate uridylyltransferase: VDAG_03025.
(2) UDP-glucose => UDP-glucuronate. UDP-glucose + H2O + 2 NAD+ <=> UDP-glucuronate + 2 NADH + 2 H+ (R00286, EC 1.1.1.22). Catalysed by UDPglucose 6-dehydrogenase: VDAG_02126.
(3) UDP-glucuronate <=> beta-D-Glucuronoside. Reaction R01383. No gene is listed for this step.
(4) beta-D-Glucuronoside => D-Glucuronate. Reaction R01478. No gene is listed for this step.
(5) D-Glucuronate <=> L-Gulonate. L-Gulonate + NADP+ <=> D-Glucuronate + NADPH + H+ (R01481, EC 1.1.1.2). Catalysed by alcohol dehydrogenase (NADP+): VDAG_03397, VDAG_03874, VDAG_05646, VDAG_08959, VDAG_09741, VDAG_10046.
(6) L-Gulonate <=> L-Gulono-1,4-lactone. L-Gulono-1,4-lactone + H2O <=> L-Gulonate (R02933, EC 3.1.1.17). Catalysed by gluconolactonase: VDAG_08282.
(7) L-Gulono-1,4-lactone => Ascorbate. L-Gulono-1,4-lactone + Oxygen <=> L-xylo-Hexulonolactone + Hydrogen peroxide (R03184, EC 1.1.3.8). Catalysed by L-gulonolactone oxidase: VDAG_01698. Then: Ascorbate <=> L-xylo-Hexulonolactone (R00647). Non-enzymatic. Alternatively: L-Gulono-1,4-lactone + Oxygen <=> Ascorbate + Hydrogen peroxide (R10053, EC 1.1.3.8). Catalysed by L-gulonolactone oxidase: VDAG_01698.

[Further reactions]
myo-Inositol => D-Glucuronate. myo-Inositol + Oxygen <=> D-Glucuronate + H2O (R01184, EC 1.13.99.1). Catalysed by inositol oxygenase: VDAG_08167.
D-Glucuronolactone <=> D-Glucarate. D-Glucuronolactone + NAD+ + 2 H2O <=> D-Glucarate + NADH + H+ (R02957, EC 1.2.1.3). Catalysed by aldehyde dehydrogenase (NAD+): VDAG_01179, VDAG_02013, VDAG_06372, VDAG_07327, VDAG_08802, VDAG_09789.
D-Glucarate <=> 5-Dehydro-4-deoxy-D-glucarate. D-Glucarate <=> 5-Dehydro-4-deoxy-D-glucarate + H2O (R02752, EC 4.2.1.40). Catalysed by glucarate dehydratase: VDAG_01700.
2,5-Dioxopentanoate <=> 2-Oxoglutarate. 2,5-Dioxopentanoate + NADP+ + H2O <=> 2-Oxoglutarate + NADPH + H+ (R00264, EC 1.2.1.3). Catalysed by aldehyde dehydrogenase (NAD+): VDAG_01179, VDAG_02013, VDAG_06372, VDAG_07327, VDAG_08802, VDAG_09789.
D-Glucarate <=> 2-Dehydro-3-deoxy-D-glucarate. D-Glucarate <=> 2-Dehydro-3-deoxy-D-glucarate + H2O (R08056, EC 4.2.1.40). Catalysed by glucarate dehydratase: VDAG_01700.
D-Arabinono-1,4-lactone => Dehydro-D-arabinono-1,4-lactone. D-Arabinono-1,4-lactone + Oxygen <=> Dehydro-D-arabinono-1,4-lactone + Hydrogen peroxide (R02715, EC 1.1.3.37). Catalysed by D-arabinono-1,4-lactone oxidase: VDAG_01715.
